A KEGG organism pathway
Organism: Bacteroides parvus (Prokaryotes > Bacteria > Bacteroidota > Bacteroides)
The steps and any description are KEGG's general ones. This genome's genes are matched to them by orthology.

Interactions and regulation (reference wiring, genes placed by orthology)
- Orthophosphate is linked to JXR92_000105 [phoR] (relation type not given).
- Potassium cation activates JXR92_001530 [kdpD].

Genes
- JXR92_000105: HAMP domain-containing histidine kinase [K07636; EC 2.7.13.3]
- JXR92_000300: alkaline phosphatase [K01077; EC 3.1.3.1]
- JXR92_002025: alkaline phosphatase [K01077; EC 3.1.3.1]
- JXR92_014680: PstS family phosphate ABC transporter substrate-binding protein [K02040]
- JXR92_001530: sensor protein KdpD [K07646; EC 2.7.13.3]
- kdpA (JXR92_001550): potassium-transporting ATPase subunit KdpA [K01546]
- kdpB (JXR92_001545): potassium-transporting ATPase subunit KdpB [K01547; EC 7.2.2.6]
- JXR92_001540: K(+)-transporting ATPase subunit

Name of this pathway: Two-component system - Bacteroides parvus
KEGG pathway bhum02020
Class: Environmental Information Processing > Signal transduction
